Organism: Arabidopsis halleri

Inferred computationally, by protein orthology, from the curated rice pathway; names of forms and residue numbers follow that pathway's proteins.

Steps in order:

(1) 8-amino-7-oxononanoate synthase
pimeloyl-CoA + L-Ala -> 7-keto-8-aminopelargonate + CO2 + CoA-SH
Takes place in: cytosol
Catalysed by: 8-amino-7-oxononanoate synthase, 8-amino-7-oxononanoate synthase activity (EC 2.3.1.47)
Where:
  L-Ala = L-alanine zwitterion
  7-keto-8-aminopelargonate = 8-amino-7-oxononanoic acid
  CoA-SH = coenzyme A(4-)
  8-amino-7-oxononanoate synthase = any of g03076, Homologues of Threonine aldolase, Homologues of serine palmitoyltransferase 2 (LOC_OS11G31640.1)
  Homologues of Threonine aldolase = any of g18237, g06197
  Homologues of serine palmitoyltransferase 2 (LOC_OS11G31640.1) = any of g16730, g29113, g16731
Leads to: step 2

(2) adenosylmethionine--8-amino-7-oxononanoate aminotransferase
7-keto-8-aminopelargonate + AdoMet -> S-adenosyl-4-methylthio-2-oxobutanoate + 7,8-diaminopelargonate
Takes place in: cytosol
Catalysed by: adenosylmethionine--8-amino-7-oxononanoate transaminase, S-adenosyl-L-methionine:8-amino-7-oxononanoate transaminase activity (EC 2.6.1.62)
Where:
  AdoMet = S-adenosyl-L-methionine zwitterion
  S-adenosyl-4-methylthio-2-oxobutanoate = S-adenosyl-4-methylthio-2-oxobutanoic acid
  7,8-diaminopelargonate = 7,8-diaminononanoic acid
  adenosylmethionine--8-amino-7-oxononanoate transaminase = any of g11339, Homologues of aminotransferase (LOC_OS05G39770.1), g07671, g16848
  Homologues of aminotransferase (LOC_OS05G39770.1) = any of g11716, g18390

(3) biotin synthase
a sulfurated sulfur donor + a sulfur donor + dethiobiotin -> an unsulfurated sulfur acceptor + 9-mercaptodethiobiotin
Takes place in: cytosol
Catalysed by: Homologues of biotin synthase (LOC_OS08G42730.1), biotin synthase activity (EC 2.8.1.6)
Where:
  Homologues of biotin synthase (LOC_OS08G42730.1) = any of g18000, g07085
Leads to: step 4

(4) biotin synthase
9-mercaptodethiobiotin -> Btn
Takes place in: cytosol
Catalysed by: Homologues of biotin synthase (LOC_OS08G42730.1), biotin synthase activity (EC 2.8.1.6)
Where:
  Btn = biotin

Genes (13): g03076, g06197, g07085, g07671, g11339, g11716, g16730, g16731, g16848, g18000, g18237, g18390, g29113

These steps make up the pathway: Biotin biosynthesis II
Plant Reactome R-AHA-1119610; GO: biotin biosynthetic process (GO:0009102)

Parent pathway: Cofactor biosyntheses